Pathway: Nicotinate and nicotinamide metabolism - Paenimyroides aestuarii
KEGG pathway paae00760
Organism: Paenimyroides aestuarii (Prokaryotes > Bacteria > Bacteroidota > Paenimyroides)
Genes are placed on KEGG's reference pathway by orthology. The organism may not use every step.
Class: Metabolism > Metabolism of cofactors and vitamins

## NAD biosynthesis, aspartate => quinolinate => NAD (module M00115, partly present)
1) L-Aspartate => Iminoaspartate. Reaction R00481 or R07410 or R07407. No gene is listed for this step.
2) Iminoaspartate => Quinolinate. Reaction R04292. No gene is listed for this step.
3) Quinolinate => Nicotinate D-ribonucleotide. Nicotinate D-ribonucleotide + Diphosphate + CO2 <=> Quinolinate + 5-Phospho-alpha-D-ribose 1-diphosphate (R03348, EC 2.4.2.19). Catalysed by nicotinate-nucleotide pyrophosphorylase (carboxylating): nadC (NPX36_10375).
4) Nicotinate D-ribonucleotide <=> Deamino-NAD+. ATP + Nicotinate D-ribonucleotide <=> Diphosphate + Deamino-NAD+ (R03005, EC 2.7.7.18). Catalysed by nicotinate-nucleotide adenylyltransferase: nadD (NPX36_05525).
5) Deamino-NAD+ => NAD+. ATP + Deamino-NAD+ + Ammonia <=> AMP + Diphosphate + NAD+ (R00189, EC 6.3.1.5). Catalysed by NAD+ synthase: nadE (NPX36_07055).

## Further reactions
  Maleic acid <=> Fumarate (R01087, EC 5.2.1.1). Catalysed by maleate isomerase: NPX36_13795.
  Succinate semialdehyde => Succinate. Succinate semialdehyde + NAD+ + H2O <=> Succinate + NADH + H+ (R00713, EC 1.2.1.16). Catalysed by succinate-semialdehyde dehydrogenase / glutarate-semialdehyde dehydrogenase: NPX36_05350.
  Succinate semialdehyde => Succinate. Succinate semialdehyde + NADP+ + H2O <=> Succinate + NADPH + H+ (R00714, EC 1.2.1.16, 1.2.1.79). Catalysed by succinate-semialdehyde dehydrogenase / glutarate-semialdehyde dehydrogenase: NPX36_05350.
  Nicotinate D-ribonucleotide => Nicotinate D-ribonucleoside. Nicotinate D-ribonucleotide + H2O <=> Nicotinate D-ribonucleoside + Orthophosphate (R03346, EC 3.1.3.5). Catalysed by 5'-nucleotidase: NPX36_13845; 5'/3'-nucleotidase: surE (NPX36_08720).
  Nicotinamide D-ribonucleotide <=> NAD+. ATP + Nicotinamide D-ribonucleotide <=> Diphosphate + NAD+ (R00137, EC 2.7.7.18). Catalysed by nicotinate-nucleotide adenylyltransferase: nadD.
  NAD+ => NADP+. ATP + NAD+ <=> ADP + NADP+ (R00104, EC 2.7.1.23). Catalysed by NAD+ kinase: NPX36_08225.
  NAD+ => Nicotinamide. NAD+ + Histone N6-acetyl-L-lysine + H2O <=> Nicotinamide + Histone-L-lysine + O-Acetyl-ADP-ribose + H+ (R10633, EC 2.3.1.286). Catalysed by NAD-dependent protein deacetylase/lipoamidase: NPX36_12065.
  NAD+ => Nicotinamide. NAD+ + Protein N6-acetyl-L-lysine + H2O <=> Nicotinamide + Protein lysine + O-Acetyl-ADP-ribose + H+ (R10634, EC 2.3.1.286). Catalysed by NAD-dependent protein deacetylase/lipoamidase: NPX36_12065.
  Nicotinamide D-ribonucleotide <=> Nicotinamide. Nicotinamide D-ribonucleotide + Diphosphate <=> Nicotinamide + 5-Phospho-alpha-D-ribose 1-diphosphate (R01271, EC 2.4.2.12). Catalysed by nicotinamide phosphoribosyltransferase: NPX36_03370.
  Nicotinamide D-ribonucleotide => Nicotinate D-ribonucleotide. Nicotinamide D-ribonucleotide + H2O <=> Nicotinate D-ribonucleotide + Ammonia (R02322, EC 3.5.1.42). Catalysed by nicotinamide-nucleotide amidase: NPX36_01610.
  Nicotinamide D-ribonucleotide => Nicotinamide-beta-riboside. Nicotinamide D-ribonucleotide + H2O <=> Nicotinamide-beta-riboside + Orthophosphate (R02323, EC 3.1.3.5). Catalysed by 5'-nucleotidase: NPX36_13845; 5'/3'-nucleotidase: surE.
